Organism: Spirodela polyrhiza
Source: MapMan bin assignment (MapMan store resource 545)

Genes assigned to this bin (1):
- spipo2g0042300

MapMan bin: Chromatin organisation > DNA methylation > ROS1-mediated DNA demethylation > methylcytosine-specific DNA glycosylase (ROS1)
Identifier: 12.5.3.1
Parent bin: Chromatin organisation > DNA methylation > ROS1-mediated DNA demethylation
